MapMan bin: Phytohormone action > auxin > biosynthesis > indole-3-acetamide (IAM) pathway
Species: Arabidopsis thaliana
Database: MapMan bin assignment (MapMan store resource 532)
Identifier: 11.2.1.2
Parent bin: Phytohormone action > auxin > biosynthesis
Child terms with annotated genes: Phytohormone action > auxin > biosynthesis > indole-3-acetamide (IAM) pathway > indole-3-acetamide hydrolase (1)

Phytohormone action > auxin > biosynthesis > indole-3-acetamide (IAM) pathway > indole-3-acetamide hydrolase (1):
- AMI1 (amidase 1)
